Transport, extracellular in Clostridium cochlearium NCTC13027
Subsystem of AGORA2 Clostridium cochlearium NCTC13027, a genome-scale metabolic model of Clostridium cochlearium NCTC13027, version 2.01. It holds 106 reactions and 66 genes.

reaction | equation | compartment | EC | gene rule | PMID
12DGR180ti: 1,2 diacylglycerol transport (extracellular to cytoplasm, n-C18:0) | 1,2-Diacyl-sn-glycerol (dioctadecanoyl, n-C18:0) [extracellular space] => 1,2-Diacyl-sn-glycerol (dioctadecanoyl, n-C18:0) [cytosol] | several | - | - | -
ACALDt: Acetaldehyde Reversible Transport | Acetaldehyde [extracellular space] <=> Acetaldehyde [cytosol] | several | - | - | -
ACGApts: N-Acetyl-D-glucosamine transport via PEP:Pyr PTS | N-acetyl-D-glucosamine [extracellular space] + Phosphoenolpyruvate [cytosol] => N-acetyl-D-glucosamine 6-phosphate(2-) [cytosol] + Pyruvate [cytosol] | several | 2.7.1.69 | CKV72_RS00640 and ptsP and CKV72_RS00640 and unknown gene | -
PYRt2r: Transport of Pyruvate Reversible via Proton Symport | H+ [extracellular space] + Pyruvate [extracellular space] <=> H+ [cytosol] + Pyruvate [cytosol] | several | - | - | -
ACtr: acetate transporter | Acetate [extracellular space] <=> Acetate [cytosol] | several | - | - | -
ADNCNT3tc: Adenosine Transport Cnt3 | Adenosine [extracellular space] + H+ [extracellular space] <=> Adenosine [cytosol] + H+ [cytosol] | several | - | - | -
ADOCBLabc: Adenosylcobalamin transport via ABC system | Adenosylcobalamin [extracellular space] + ATP [cytosol] + H2O [cytosol] => Adenosylcobalamin [cytosol] + ADP [cytosol] + H+ [cytosol] + phosphate [cytosol] | several | - | (CKV72_RS05850 or CKV72_RS03075 or CKV72_RS02470) and (CKV72_RS03080 or CKV72_RS04690 or CKV72_RS02465) and (CKV72_RS03070 or CKV72_RS02475) | -
ARBTpts: arbutin transport via PEP:Pyr PTS | Arbutin [extracellular space] + Phosphoenolpyruvate [cytosol] => Arbutin 6-phosphate [cytosol] + Pyruvate [cytosol] | several | - | unknown genes and ptsP and unknown genes | -
ARGt2: L arginine transport in via proton symport | L-arginine [extracellular space] + H+ [extracellular space] => L-arginine [cytosol] + H+ [cytosol] | several | - | - | -
r1667: Y+Lat2 Utilized Transport | L-arginine [extracellular space] + Ornithine [cytosol] <=> L-arginine [cytosol] + Ornithine [extracellular space] | several | - | CKV72_RS07135 | -
ARSENBabc: arsenobetaine transport in via ABC system | Arsenobetaine [extracellular space] + ATP [cytosol] + H2O [cytosol] => ADP [cytosol] + Arsenobetaine [cytosol] + H+ [cytosol] + phosphate [cytosol] | several | - | CKV72_RS09715 and CKV72_RS09720 and proV | -
ASPt2r: L-aspartate reversible transport via proton symport | L-aspartate [extracellular space] + H+ [extracellular space] <=> L-aspartate [cytosol] + H+ [cytosol] | several | - | - | -
BTNabc: Biotin transport via ABC system | ATP [cytosol] + Biotin [extracellular space] + H2O [cytosol] => ADP [cytosol] + Biotin [cytosol] + H+ [cytosol] + phosphate [cytosol] | several | - | CKV72_RS08965 | -
BUTt2r: Butyrate Transport via Proton Symport, Reversible | Butyrate [extracellular space] + H+ [extracellular space] <=> Butyrate [cytosol] + H+ [cytosol] | several | - | - | -
CAt4i: Calcium transport via proton antiport, irreversible | calcium(2+) [extracellular space] + H+ [cytosol] => calcium(2+) [cytosol] + H+ [extracellular space] | several | - | - | -
CBL1abc: Cob(1)alamin transport via ABC system | ATP [cytosol] + Cob(I)alamin [extracellular space] + H2O [cytosol] => ADP [cytosol] + Cob(I)alamin [cytosol] + H+ [cytosol] + phosphate [cytosol] | several | 3.6.3.33 | unknown gene and (CKV72_RS03075 or CKV72_RS05850 or CKV72_RS02470) and (CKV72_RS03080 or CKV72_RS02465 or CKV72_RS04690) and (CKV72_RS02475 or CKV72_RS03070) | -
CBL2abc: Cob(II)alamin transport via ABC system | ATP [cytosol] + Cob(II)alamin [extracellular space] + H2O [cytosol] => ADP [cytosol] + Cob(II)alamin [cytosol] + H+ [cytosol] + phosphate [cytosol] | several | - | (CKV72_RS03075 or CKV72_RS05850 or CKV72_RS02470) and (CKV72_RS02465 or CKV72_RS04690 or CKV72_RS03080) and (CKV72_RS02475 or CKV72_RS03070) | -
CD2abc1: cadmium transport out via ABC system | ATP [cytosol] + Cadmium [cytosol] + H2O [cytosol] => ADP [cytosol] + Cadmium [extracellular space] + H+ [cytosol] + phosphate [cytosol] | several | 3.6.3.3, 3.6.3.46 | CKV72_RS03470 | -
CO2t: CO2 Transporter via Diffusion | CO2 [extracellular space] <=> CO2 [cytosol] | several | - | - | -
COBALTt5: cobalt transport in/out via permease (no H+) | Co2+ [cytosol] <=> Co2+ [extracellular space] | several | - | - | -
CRO4t3: chromate transport out via proton antiport | chromate [cytosol] + H+ [extracellular space] <=> chromate [extracellular space] + H+ [cytosol] | several | - | CKV72_RS02595 or CKV72_RS02590 | -
CTBTabc: Crotono-betaine ABC transport | ATP [cytosol] + crotonobetaine [extracellular space] + H2O [cytosol] => ADP [cytosol] + crotonobetaine [cytosol] + H+ [cytosol] + phosphate [cytosol] | several | - | CKV72_RS09715 and CKV72_RS09720 and proV | -
DAPabc: M-diaminopimelic acid ABC transport | meso-2,6-Diaminoheptanedioate [extracellular space] + ATP [cytosol] + H2O [cytosol] => meso-2,6-Diaminoheptanedioate [cytosol] + ADP [cytosol] + H+ [cytosol] + phosphate [cytosol] | several | - | - | -
DRIBabc: Deoxyribose transport via ABC system | ATP [cytosol] + 2-deoxy-D-ribose [extracellular space] + H2O [cytosol] => ADP [cytosol] + 2-deoxy-D-ribose [cytosol] + H+ [cytosol] + phosphate [cytosol] | several | - | CKV72_RS09760 and rbsC and rbsD and rbsB | -
ETOHt2r: ethanol reversible transport via proton symport | Ethanol [extracellular space] + H+ [extracellular space] <=> Ethanol [cytosol] + H+ [cytosol] | several | - | - | -
FE2abc: iron (II) transport via ABC system | ATP [cytosol] + Fe2+ [extracellular space] + H2O [cytosol] => ADP [cytosol] + Fe2+ [cytosol] + H+ [cytosol] + phosphate [cytosol] | several | - | feoB or feoB or feoB | -
FE3abc: iron (III) transport via ABC system | ATP [cytosol] + Fe3+ [extracellular space] + H2O [cytosol] => ADP [cytosol] + Fe3+ [cytosol] + H+ [cytosol] + phosphate [cytosol] | several | 3.6.3.30 | - | -
FEDCabc: iron (III) dicitrate transport via ABC system | ATP [cytosol] + 2 Citrate [extracellular space] + Fe3+ [extracellular space] + H2O [cytosol] => ADP [cytosol] + 2 Citrate [cytosol] + Fe3+ [cytosol] + H+ [cytosol] + phosphate [cytosol] | several | - | CKV72_RS05845 | -
FOLt: Folate Transport via Proton Symport | Folate [extracellular space] + H+ [extracellular space] <=> Folate [cytosol] + H+ [cytosol] | several | - | - | -
FORt2r: formate transport in via proton symport | Formate [extracellular space] + H+ [extracellular space] <=> Formate [cytosol] + H+ [cytosol] | several | - | CKV72_RS03620 | -
FRUpts: D-fructose transport via PEP:Pyr PTS | D-Fructose [extracellular space] + Phosphoenolpyruvate [cytosol] => D-Fructose 1-phosphate [cytosol] + Pyruvate [cytosol] | several | - | unknown genes and ptsP and unknown genes | -
GALTpts: Galactitol transport via PEP:Pyr PTS | galactitol [extracellular space] + Phosphoenolpyruvate [cytosol] => Galactitol 1-phosphate [cytosol] + Pyruvate [cytosol] | several | - | ptsP and unknown genes | -
GALabc: D-galactose transport via ABC system | ATP [cytosol] + D-Galactose [extracellular space] + H2O [cytosol] => ADP [cytosol] + D-Galactose [cytosol] + H+ [cytosol] + phosphate [cytosol] | several | 3.6.3.17 | mglC and CKV72_RS03385 and CKV72_RS03380 | -
GAMpts: D-glucosamine transport via PEP:Pyr PTS | D-Glucosamine [extracellular space] + Phosphoenolpyruvate [cytosol] => D-Glucosamine 6-phosphate [cytosol] + Pyruvate [cytosol] | several | - | ptsP and unknown gene | -
GBBTNabc: gbbtn[c] ABC transport | ATP [cytosol] + gamma-butyrobetaine [extracellular space] + H2O [cytosol] => ADP [cytosol] + gamma-butyrobetaine [cytosol] + H+ [cytosol] + phosphate [cytosol] | several | - | proV and CKV72_RS09720 and CKV72_RS09715 | -
GLCpts: D-glucose transport via PEP:Pyr PTS | D-glucose [extracellular space] + Phosphoenolpyruvate [cytosol] => D-Glucose 6-phosphate [cytosol] + Pyruvate [cytosol] | several | - | unknown genes and ptsP and unknown gene | -
GLUTARt2r: Glutarate transport via proton symport, reversible | Glutarate [extracellular space] + H+ [extracellular space] <=> Glutarate [cytosol] + H+ [cytosol] | several | - | - | -
GLUt2r: L-glutamate transport via proton symport, reversible | L-glutamate [extracellular space] + H+ [extracellular space] <=> L-glutamate [cytosol] + H+ [cytosol] | several | - | CKV72_RS09570 or CKV72_RS06345 or CKV72_RS03235 or CKV72_RS02385 | -
GLYBabc: Glycine betaine transport via ABC system | ATP [cytosol] + glycine betaine [extracellular space] + H2O [cytosol] => ADP [cytosol] + glycine betaine [cytosol] + H+ [cytosol] + phosphate [cytosol] | several | - | (CKV72_RS09715 and CKV72_RS09720 and proV) or CKV72_RS01140 or proV | -
GLYC3Pabc: sn-Glycerol 3-phosphate transport via ABC system | ATP [cytosol] + Glycerol 3-phosphate [extracellular space] + H2O [cytosol] => ADP [cytosol] + Glycerol 3-phosphate [cytosol] + H+ [cytosol] + phosphate [cytosol] | several | 3.6.3.20 | CKV72_RS09325 | -
GLYCt: Glycerol Transport via Channel | Glycerol [cytosol] <=> Glycerol [extracellular space] | several | - | CKV72_RS08465 | -
GTHOXti3: oxidized glutathione irreversible uniport | Oxidized glutathione [extracellular space] => Oxidized glutathione [cytosol] | several | - | - | -
H2Ot: H2O Transport via Diffusion | H2O [extracellular space] <=> H2O [cytosol] | several | - | - | -
H2td: hydrogen transport | Hydrogen [cytosol] <=> Hydrogen [extracellular space] | several | - | - | -
HEMEti: Heme transport via ABC system | ATP [cytosol] + H2O [cytosol] + Protoheme [extracellular space] => ADP [cytosol] + H+ [cytosol] + Protoheme [cytosol] + phosphate [cytosol] | several | 3.6.3.41 | - | -
HG2abc: Mercury (Hg+2) ABC transporter | ATP [cytosol] + H2O [cytosol] + Hg2+ [cytosol] => ADP [cytosol] + H+ [cytosol] + Hg2+ [extracellular space] + phosphate [cytosol] | several | - | CKV72_RS03470 | -
HISt2r: L-histidine reversible transport via proton symport | H+ [extracellular space] + L-histidine [extracellular space] <=> H+ [cytosol] + L-histidine [cytosol] | several | - | - | -
HYXNt: Hypoxanthine Transport | Hypoxanthine [extracellular space] <=> Hypoxanthine [cytosol] | several | - | CKV72_RS08350 | -
ILEabc: L-isoleucine transport via ABC system | ATP [cytosol] + H2O [cytosol] + L-isoleucine [extracellular space] => ADP [cytosol] + H+ [cytosol] + L-isoleucine [cytosol] + phosphate [cytosol] | several | - | CKV72_RS07595 or CKV72_RS07615 or CKV72_RS07605 or CKV72_RS07600 or CKV72_RS07610 | -
ILEt2r: L-isoleucine reversible transport via proton symport | H+ [extracellular space] + L-isoleucine [extracellular space] <=> H+ [cytosol] + L-isoleucine [cytosol] | several | - | brnQ or CKV72_RS08955 or brnQ or brnQ | -
INDOLEt2r: Indole transport via proton symport, reversible | H+ [extracellular space] + Indole [extracellular space] <=> H+ [cytosol] + Indole [cytosol] | several | - | - | -
LEUabc: L-leucine transport via ABC system | ATP [cytosol] + H2O [cytosol] + L-leucine [extracellular space] => ADP [cytosol] + H+ [cytosol] + L-leucine [cytosol] + phosphate [cytosol] | several | - | CKV72_RS07595 or CKV72_RS07615 or CKV72_RS07605 or CKV72_RS07600 or CKV72_RS07610 | -
LEUt2r: L-leucine reversible transport via proton symport | H+ [extracellular space] + L-leucine [extracellular space] <=> H+ [cytosol] + L-leucine [cytosol] | several | - | brnQ or brnQ or brnQ or CKV72_RS08955 | -
MALTpts: maltose transport via PEP:Pyr PTS | Maltose [extracellular space] + Phosphoenolpyruvate [cytosol] => Maltose 6-phosphate [cytosol] + Pyruvate [cytosol] | several | - | unknown gene and ptsP and unknown genes | -
MANpts: D-mannose transport via PEP:Pyr PTS | D-Mannose [extracellular space] + Phosphoenolpyruvate [cytosol] => D-Mannose 6-phosphate [cytosol] + Pyruvate [cytosol] | several | - | unknown gene and ptsP and unknown genes | -
METDabc: D-methionine transport via ABC system | ATP [cytosol] + H2O [cytosol] + D-Methionine [extracellular space] => ADP [cytosol] + H+ [cytosol] + D-Methionine [cytosol] + phosphate [cytosol] | several | - | CKV72_RS05645 and unknown gene and CKV72_RS05650 | -
METSOX1abc: L-methionine S-oxide transport via ABC system | ATP [cytosol] + H2O [cytosol] + L-Methionine Sulfoxide [extracellular space] => ADP [cytosol] + H+ [cytosol] + L-Methionine Sulfoxide [cytosol] + phosphate [cytosol] | several | - | CKV72_RS05650 and unknown gene and CKV72_RS05645 | -
METSOX2abc: L-methionine R-oxide transport via ABC system | ATP [cytosol] + H2O [cytosol] + L-methionine-R-sulfoxide [extracellular space] => ADP [cytosol] + H+ [cytosol] + L-methionine-R-sulfoxide [cytosol] + phosphate [cytosol] | several | - | CKV72_RS05650 and unknown gene and CKV72_RS05645 | -
METabc: L-methionine transport via ABC system | ATP [cytosol] + H2O [cytosol] + L-methionine [extracellular space] => ADP [cytosol] + H+ [cytosol] + L-methionine [cytosol] + phosphate [cytosol] | several | - | CKV72_RS05645 and unknown gene and CKV72_RS05650 | -
MG2abc: magnesium transport via ABC system | ATP [cytosol] + H2O [cytosol] + magnesium [extracellular space] => ADP [cytosol] + H+ [cytosol] + magnesium [cytosol] + phosphate [cytosol] | several | 3.6.3.2 | - | -
MK7te: Menaquinone secretion (menaquinone 7) | Menaquinone 7 [extracellular space] => Menaquinone 7 [cytosol] | several | - | - | -
MNLpts: mannitol transport via PEP:Pyr PTS | D-Mannitol [extracellular space] + Phosphoenolpyruvate [cytosol] => D-Mannitol 1-phosphate [cytosol] + Pyruvate [cytosol] | several | - | ptsP and unknown genes | -
MNt2: manganese transport in via proton symport | H+ [extracellular space] + Mn2+ [extracellular space] => H+ [cytosol] + Mn2+ [cytosol] | several | - | - | -
NACt2r: Nicotinic acid transport by proton symport reversible | H+ [cytosol] + Nicotinate [cytosol] <=> H+ [extracellular space] + Nicotinate [extracellular space] | several | - | - | -
NAt3: sodium transport out via proton antiport | H+ [extracellular space] + Sodium [cytosol] => H+ [cytosol] + Sodium [extracellular space] | several | - | CKV72_RS02205 or (unknown gene and CKV72_RS02205) | -
NH4tb: Transport of Ammonium ion | Ammonium [extracellular space] <=> Ammonium [cytosol] | several | 3.2.1.18 | - | -
NO2t2r: nitrite transport in via proton symport, reversible | H+ [extracellular space] + Nitrite [extracellular space] <=> H+ [cytosol] + Nitrite [cytosol] | several | - | CKV72_RS10605 | -
O2t5i: O2 transport in via diffusion | O2 [extracellular space] => O2 [cytosol] | several | - | - | -
PBt: Lead (Pb+2) ABC transporter | ATP [cytosol] + H2O [cytosol] + Lead [cytosol] => ADP [cytosol] + H+ [cytosol] + Lead [extracellular space] + phosphate [cytosol] | several | - | CKV72_RS03470 | -
PHEt2r: L-phenylalanine reversible transport via proton symport | H+ [extracellular space] + L-phenylalanine [extracellular space] <=> H+ [cytosol] + L-phenylalanine [cytosol] | several | - | - | -
PIabc: phosphate transport via ABC system | ATP [cytosol] + H2O [cytosol] + phosphate [extracellular space] => ADP [cytosol] + H+ [cytosol] + 2 phosphate [cytosol] | several | 3.6.3.27 | pstB and CKV72_RS04360 and pstC and pstA | -
PIt7ir | 3 Sodium [extracellular space] + phosphate [extracellular space] => 3 Sodium [cytosol] + phosphate [cytosol] | several | - | CKV72_RS03480 | -
PNTOabc: Pantothenate transport via ECF transporter | ATP [cytosol] + H2O [cytosol] + (R)-Pantothenate [extracellular space] => ADP [cytosol] + H+ [cytosol] + phosphate [cytosol] + (R)-Pantothenate [cytosol] | several | - | - | -
PPAt2r: Propionate transport via proton symport reversible | H+ [cytosol] + Propionate [cytosol] <=> H+ [extracellular space] + Propionate [extracellular space] | several | - | - | -
PROabc: L-proline transport via ABC system | ATP [cytosol] + H2O [cytosol] + L-proline [extracellular space] => ADP [cytosol] + H+ [cytosol] + phosphate [cytosol] + L-proline [cytosol] | several | - | CKV72_RS01140 | -
PTRCt2: putrescine transport in via proton symport | H+ [extracellular space] + Putrescine [extracellular space] => H+ [cytosol] + Putrescine [cytosol] | several | - | - | -
RIBFLVt2r: riboflavin transport in via proton symport reversible | H+ [extracellular space] + Riboflavin [extracellular space] <=> H+ [cytosol] + Riboflavin [cytosol] | several | - | CKV72_RS00925 | -
SALCpts: salicin transport via PEP:Pyr PTS | Phosphoenolpyruvate [cytosol] + Salicin [extracellular space] => Pyruvate [cytosol] + Salicin 6-phosphate [cytosol] | several | - | unknown genes and ptsP | -
SBTpts: D sorbitol transport via PEPPyr PTS | Phosphoenolpyruvate [cytosol] + D-glucitol [extracellular space] => Pyruvate [cytosol] + D-Sorbitol 6-phosphate [cytosol] | several | - | unknown genes and ptsP and unknown genes | -
SERt2r: L-serine reversible transport via proton symport | H+ [extracellular space] + L-serine [extracellular space] <=> H+ [cytosol] + L-serine [cytosol] | several | - | - | -
SHEMEabc: Siroheme transport via ABC system | ATP [cytosol] + H2O [cytosol] + Siroheme [extracellular space] => ADP [cytosol] + H+ [cytosol] + phosphate [cytosol] + Siroheme [cytosol] | several | - | - | -
SO4t2: sulfate transport in via proton symport | H+ [extracellular space] + sulfate [extracellular space] <=> H+ [cytosol] + sulfate [cytosol] | several | - | - | -
SPMDabc: spermidine transport via ABC system | ATP [cytosol] + H2O [cytosol] + Spermidine [extracellular space] => ADP [cytosol] + H+ [cytosol] + phosphate [cytosol] + Spermidine [cytosol] | several | 3.6.3.31 | - | -
SUCCt2r: succinate transport via proton symport | H+ [extracellular space] + Succinate [extracellular space] <=> H+ [cytosol] + Succinate [cytosol] | several | - | - | -
SUCpts: sucrose transport via PEP:Pyr PTS | Phosphoenolpyruvate [cytosol] + Sucrose [extracellular space] => Pyruvate [cytosol] + Sucrose 6-phosphate [cytosol] | several | 2.7.1.69 | unknown gene and ptsP and unknown genes | -
TAURabc: taurine transport via ABC system | ATP [cytosol] + H2O [cytosol] + Taurine [extracellular space] => ADP [cytosol] + H+ [cytosol] + phosphate [cytosol] + Taurine [cytosol] | several | 3.6.3.36 | CKV72_RS06040 | -
THMt3: Thiamine Transport in via Proton Antiport | H+ [cytosol] + Thiamin [extracellular space] <=> H+ [extracellular space] + Thiamin [cytosol] | several | - | - | -
THRt2r: L-threonine reversible transport via proton symport | H+ [extracellular space] + L-threonine [extracellular space] <=> H+ [cytosol] + L-threonine [cytosol] | several | - | - | -
TREpts: trehalose transport via PEP:Pyr PTS | Phosphoenolpyruvate [cytosol] + Trehalose [extracellular space] => Pyruvate [cytosol] + alpha,alpha-Trehalose 6-phosphate [cytosol] | several | 2.7.1.69 | ptsP and unknown genes | -
TRPt2r: L-tryptophan reversible transport via proton symport | H+ [extracellular space] + L-tryptophan [extracellular space] <=> H+ [cytosol] + L-tryptophan [cytosol] | several | - | CKV72_RS03280 | -
URAt2r: uracil transport in via proton symport reversible | H+ [extracellular space] + uracil [extracellular space] <=> H+ [cytosol] + uracil [cytosol] | several | - | uraA | -
VALabc: L-valine transport via ABC system | ATP [cytosol] + H2O [cytosol] + L-valine [extracellular space] => ADP [cytosol] + H+ [cytosol] + phosphate [cytosol] + L-valine [cytosol] | several | - | CKV72_RS07595 or CKV72_RS07615 or CKV72_RS07605 or CKV72_RS07600 or CKV72_RS07610 | -
VALt2r: L-valine reversible transport via proton symport | H+ [extracellular space] + L-valine [extracellular space] <=> H+ [cytosol] + L-valine [cytosol] | several | - | brnQ or brnQ or brnQ or CKV72_RS08955 | -
ZNabc: zinc transport via ABC system | ATP [cytosol] + H2O [cytosol] + Zinc [extracellular space] => ADP [cytosol] + H+ [cytosol] + phosphate [cytosol] + Zinc [cytosol] | several | 3.6.3.5 | CKV72_RS09825 and (CKV72_RS09815 or CKV72_RS10390) and CKV72_RS09820 | -
r1144: Major Facilitator (Mfs) Tcdb:2.A.18.6.3 | L-glutamate [extracellular space] + Sodium [extracellular space] => L-glutamate [cytosol] + Sodium [cytosol] | several | - | - | -
r2137: Major Facilitator(MFS) TCDB:2.A.1.14.6 | Chloride [extracellular space] <=> Chloride [cytosol] | several | - | CKV72_RS06205 | -
Cuabc: Copper transport via ABC system | ATP [cytosol] + Cu2+ [extracellular space] + H2O [cytosol] => ADP [cytosol] + Cu2+ [cytosol] + H+ [cytosol] + phosphate [cytosol] | several | 3.6.3.4 | CKV72_RS03470 | -
Cut1: Copper export via ATPase | ATP [cytosol] + Cu2+ [cytosol] + H2O [cytosol] => ADP [cytosol] + Cu2+ [extracellular space] + H+ [cytosol] + phosphate [cytosol] | several | 3.6.3, 3.6.3.4 | CKV72_RS03470 | -
Kt1r: potassium transport via uniport reversible (facilitated diffusion) | potassium [extracellular space] <=> potassium [cytosol] | several | - | - | -
Kt3: potassium proton antiporter irreversible | H+ [extracellular space] + potassium [cytosol] => H+ [cytosol] + potassium [extracellular space] | several | - | CKV72_RS09420 or CKV72_RS00450 or (trkA or CKV72_RS09415) | -
L_LACNa1t: malate-H+/na1[c]-lactate antiporter | 2 H+ [extracellular space] + L-lactate [cytosol] + L-malate [extracellular space] + Sodium [cytosol] <=> 2 H+ [cytosol] + L-lactate [extracellular space] + L-malate [cytosol] + Sodium [extracellular space] | several | - | CKV72_RS08725 | -
L_LACt: L-lactate reversible transport reversible | L-lactate [extracellular space] <=> L-lactate [cytosol] | several | - | - | -
MALLACDt: Na+ lactate / malate H+ antiporter | H+ [cytosol] + D-lactate [extracellular space] + L-malate [cytosol] + Sodium [extracellular space] <=> H+ [extracellular space] + D-lactate [cytosol] + L-malate [extracellular space] + Sodium [cytosol] | several | - | CKV72_RS08725 | -
MALNAt: na1[c]/malate symporter | L-malate [extracellular space] + Sodium [extracellular space] <=> L-malate [cytosol] + Sodium [cytosol] | several | - | CKV72_RS08725 | -
RIBABCte: D-ribose transport out via ABC system | ATP [cytosol] + H2O [cytosol] + D-ribose [cytosol] => ADP [cytosol] + H+ [cytosol] + phosphate [cytosol] + D-ribose [extracellular space] | several | - | rbsB and rbsD and CKV72_RS09760 and rbsC | -
RIBabc: D-ribose transport via ABC system | ATP [cytosol] + H2O [cytosol] + D-ribose [extracellular space] => ADP [cytosol] + H+ [cytosol] + phosphate [cytosol] + D-ribose [cytosol] | several | 3.6.3.17 | rbsC and CKV72_RS09760 and rbsD and rbsB | -

Genes: CKV72_RS00640, ptsP, CKV72_RS05850, CKV72_RS03075, CKV72_RS02470, CKV72_RS03080, CKV72_RS04690, CKV72_RS02465, CKV72_RS03070, CKV72_RS02475, CKV72_RS09715, CKV72_RS09720, proV, CKV72_RS08965, CKV72_RS03470, CKV72_RS02595, CKV72_RS02590, CKV72_RS09760, rbsC, rbsD, rbsB, feoB, CKV72_RS05845, CKV72_RS03620, mglC, CKV72_RS03385, CKV72_RS03380, CKV72_RS09570, CKV72_RS06345, CKV72_RS03235, CKV72_RS02385, CKV72_RS01140, CKV72_RS09325, CKV72_RS08465, CKV72_RS08350, CKV72_RS07595, CKV72_RS07615, CKV72_RS07605, CKV72_RS07600, CKV72_RS07610, brnQ, CKV72_RS08955, CKV72_RS09420, CKV72_RS00450, trkA, CKV72_RS09415, CKV72_RS08725, CKV72_RS05645, CKV72_RS05650, CKV72_RS02205, CKV72_RS10605, pstB, CKV72_RS04360, pstC, pstA, CKV72_RS03480, CKV72_RS00925, CKV72_RS06040, CKV72_RS03280, uraA, CKV72_RS09825, CKV72_RS09815, CKV72_RS10390, CKV72_RS09820, CKV72_RS07135, CKV72_RS06205